Protein glycosylation in Thermodesulfobacterium commune DSM 2178

Class: Protein modification. Proteins placed by automatic annotation (unreviewed entries).

Other members. Genes: HL41_03255 (A0A075WSN8)
